L-serine biosynthesis in Lactiplantibacillus garii

Class: Amino-acid biosynthesis. Proteins placed by automatic annotation (unreviewed entries).

Sub-pathway: L-serine from 3-phospho-D-glycerate
Step 1 of 3: phosphoglycerate dehydrogenase (EC 1.1.1.95); 2-oxoglutarate reductase (EC 1.1.1.399). Genes: D1831_13225 (A0A426D447)
  (2R)-3-phosphoglycerate + NAD(+) = 3-phosphooxypyruvate + NADH + H(+) [RHEA:12641]
  (R)-2-hydroxyglutarate + NAD(+) = 2-oxoglutarate + NADH + H(+) [RHEA:49612]
Step 2 of 3: phosphoserine transaminase (EC 2.6.1.52). Genes: serC (D1831_13230, A0A3R8J5Q0)
  O-phospho-L-serine + 2-oxoglutarate = 3-phosphooxypyruvate + L-glutamate [RHEA:14329]
  4-(phosphooxy)-L-threonine + 2-oxoglutarate = (R)-3-hydroxy-2-oxo-4-phosphooxybutanoate + L-glutamate [RHEA:16573]
